Pectin degradation in Dyadobacter frigoris

Class: Glycan metabolism. Proteins placed by automatic annotation (unreviewed entries).

Sub-pathway: 2-dehydro-3-deoxy-D-gluconate from pectin
Step 4 of 5: 5-dehydro-4-deoxy-D-glucuronate isomerase (EC 5.3.1.17). Genes: kduI (FDK13_12615, A0A4U6D3W3)
  5-dehydro-4-deoxy-D-glucuronate = 3-deoxy-D-glycero-2,5-hexodiulosonate [RHEA:23896]
